Pathway: Glycerophospholipid metabolism - Plasmodium coatneyi
KEGG pathway pcot00564
Organism: Plasmodium coatneyi (Eukaryotes > Protists > Alveolates > Apicomplexans)
Projected from a reference pathway through KEGG orthologs, so not all of it need apply to this organism.
Class: Metabolism > Lipid metabolism

[Phosphatidylethanolamine (PE) biosynthesis, ethanolamine => PE (module M00092, complete in this genome)]
1. Ethanolamine => Ethanolamine phosphate. ATP + Ethanolamine <=> ADP + Ethanolamine phosphate (R01468, EC 2.7.1.82). Catalysed by ethanolamine kinase: PCOAH_00025750.
2. Ethanolamine phosphate => CDP-ethanolamine. CTP + Ethanolamine phosphate <=> Diphosphate + CDP-ethanolamine (R02038, EC 2.7.7.14). Catalysed by ethanolamine-phosphate cytidylyltransferase: PCOAH_00041110.
3. CDP-ethanolamine => Phosphatidylethanolamine. CDP-ethanolamine + 1,2-Diacyl-sn-glycerol <=> CMP + Phosphatidylethanolamine (R02057, EC 2.7.8.1). Catalysed by ethanolaminephosphotransferase: PCOAH_00034010.

[Phosphatidylcholine (PC) biosynthesis, choline => PC (module M00090, partly present)]
1. Choline => Choline phosphate. ATP + Choline <=> ADP + Choline phosphate (R01021, EC 2.7.1.32). Catalysed by choline kinase: PCOAH_00051160.
2. Choline phosphate => CDP-choline. CTP + Choline phosphate <=> Diphosphate + CDP-choline (R01890, EC 2.7.7.15). Catalysed by choline-phosphate cytidylyltransferase: PCOAH_00038870.
3. CDP-choline => Phosphatidylcholine. Reaction R01321. No gene is listed for this step.

[Phosphatidylethanolamine (PE) biosynthesis, PA => PS => PE (module M00093, partly present)]
1. Phosphatidate => CDP-diacylglycerol. CTP + Phosphatidate <=> Diphosphate + CDP-diacylglycerol (R01799, EC 2.7.7.41). Catalysed by phosphatidate cytidylyltransferase: PCOAH_00050360.
2. CDP-diacylglycerol => Phosphatidylserine. Reaction R01800. No gene is listed for this step.
3. Phosphatidylserine => Phosphatidylethanolamine. Phosphatidylserine <=> Phosphatidylethanolamine + CO2 (R02055, EC 4.1.1.65). Catalysed by phosphatidylserine decarboxylase: PCOAH_00016390.

[Further reactions]
Phosphatidate => 1,2-Diacyl-sn-glycerol. Phosphatidate + H2O <=> 1,2-Diacyl-sn-glycerol + Orthophosphate (R02239, EC 3.1.3.4). Catalysed by phosphatidate phosphatase LPIN: PCOAH_00019590.
1,2-Diacyl-sn-glycerol => Phosphatidate. ATP + 1,2-Diacyl-sn-glycerol <=> ADP + Phosphatidate (R02240, EC 2.7.1.107). Catalysed by diacylglycerol kinase (ATP): PCOAH_00016060, PCOAH_00043930.
Phosphatidylcholine => 1-Acyl-sn-glycero-3-phosphocholine. Phosphatidylcholine + Sterol <=> 1-Acyl-sn-glycero-3-phosphocholine + Steryl ester (R02114, EC 2.3.1.43). Catalysed by lecithin-cholesterol acyltransferase: PCOAH_00033870.
sn-Glycerol 3-phosphate <=> Glycerone phosphate. sn-Glycerol 3-phosphate + NAD+ <=> Glycerone phosphate + NADH + H+ (R00842, EC 1.1.1.8). Catalysed by glycerol-3-phosphate dehydrogenase (NAD+): PCOAH_00024640, PCOAH_00055330.
sn-Glycerol 3-phosphate <=> Glycerone phosphate. sn-Glycerol 3-phosphate + FAD <=> Glycerone phosphate + FADH2 (R00848, EC 1.1.5.3). Catalysed by glycerol-3-phosphate dehydrogenase: PCOAH_00019940.
sn-Glycerol 3-phosphate => 1-Acyl-sn-glycerol 3-phosphate. sn-Glycerol 3-phosphate + Acyl-CoA <=> 1-Acyl-sn-glycerol 3-phosphate + CoA (R00851, EC 2.3.1.15). Catalysed by glycerol-3-phosphate O-acyltransferase: PCOAH_00039030; glycerol-3-phosphate O-acyltransferase / dihydroxyacetone phosphate acyltransferase: PCOAH_00040310.
Ethanolamine phosphate => N-Methylethanolamine phosphate. S-Adenosyl-L-methionine + Ethanolamine phosphate <=> S-Adenosyl-L-homocysteine + N-Methylethanolamine phosphate (R02037, EC 2.1.1.103). Catalysed by phosphoethanolamine N-methyltransferase: PCOAH_00041600.
N-Methylethanolamine phosphate => Phosphodimethylethanolamine. S-Adenosyl-L-methionine + N-Methylethanolamine phosphate <=> S-Adenosyl-L-homocysteine + Phosphodimethylethanolamine (R06868, EC 2.1.1.103). Catalysed by phosphoethanolamine N-methyltransferase: PCOAH_00041600.
Phosphodimethylethanolamine => Choline phosphate. S-Adenosyl-L-methionine + Phosphodimethylethanolamine <=> S-Adenosyl-L-homocysteine + Choline phosphate (R06869, EC 2.1.1.103). Catalysed by phosphoethanolamine N-methyltransferase: PCOAH_00041600.
Phosphatidylethanolamine => Phosphatidylserine. Phosphatidylethanolamine + L-Serine <=> Phosphatidylserine + Ethanolamine (R07376, EC 2.7.8.29). Catalysed by phosphatidylserine synthase 2: PCOAH_00032260.
CDP-diacylglycerol => Phosphatidylglycerophosphate. CDP-diacylglycerol + sn-Glycerol 3-phosphate <=> CMP + Phosphatidylglycerophosphate (R01801, EC 2.7.8.5). Catalysed by CDP-diacylglycerol---glycerol-3-phosphate 3-phosphatidyltransferase: PCOAH_00011010.
Phosphatidylglycerol => Cardiolipin. 2 Phosphatidylglycerol <=> Cardiolipin + Glycerol (R07390, EC 2.7.8.-). Catalysed by cardiolipin synthase A/B: PCOAH_00036030.
CDP-diacylglycerol => 1-Phosphatidyl-D-myo-inositol. CDP-diacylglycerol + myo-Inositol <=> CMP + 1-Phosphatidyl-D-myo-inositol (R01802, EC 2.7.8.11). Catalysed by CDP-diacylglycerol--inositol 3-phosphatidyltransferase: PCOAH_00038770.

[Modules complete in this genome]
Phosphatidylethanolamine (PE) biosynthesis, ethanolamine => PE (M00092)
